Glycerophospholipid metabolism in Pantoea wallisii

Class: Membrane lipid metabolism. Proteins placed by automatic annotation (unreviewed entries).

Member: glycerol-3-phosphate dehydrogenase [NAD(P)(+)] (EC 1.1.1.94); glycerol-3-phosphate dehydrogenase (NAD(+)) (EC 1.1.1.8). Genes: gpsA (HA48_03495, A0A1X1DCW9)
  sn-glycerol 3-phosphate + NAD(+) = dihydroxyacetone phosphate + NADH + H(+) [RHEA:11092]
  sn-glycerol 3-phosphate + NADP(+) = dihydroxyacetone phosphate + NADPH + H(+) [RHEA:11096]
